Pathway: Glycerophospholipid metabolism - Pseudomonas fluorescens SBW25
KEGG pathway pfs00564
Organism: Pseudomonas fluorescens SBW25 (Prokaryotes > Bacteria > other Gammaproteobacteria > Pseudomonas)
Derived from the reference map by orthology, which does not show that the pathway is active here.
Class: Metabolism > Lipid metabolism

[Phosphatidylethanolamine (PE) biosynthesis, PA => PS => PE (module M00093, complete in this genome)]
(1) Phosphatidate => CDP-diacylglycerol. CTP + Phosphatidate <=> Diphosphate + CDP-diacylglycerol (R01799, EC 2.7.7.41). Catalysed by phosphatidate cytidylyltransferase: cdsA (PFLU_1275), PFLU_6110.
(2) CDP-diacylglycerol => Phosphatidylserine. CDP-diacylglycerol + L-Serine <=> CMP + Phosphatidylserine (R01800, EC 2.7.8.8). Catalysed by CDP-diacylglycerol---serine O-phosphatidyltransferase: PFLU_2917; CDP-diacylglycerol---serine O-phosphatidyltransferase: PFLU_5217.
(3) Phosphatidylserine => Phosphatidylethanolamine. Phosphatidylserine <=> Phosphatidylethanolamine + CO2 (R02055, EC 4.1.1.65). Catalysed by phosphatidylserine decarboxylase: psd (PFLU_0505).

[Further reactions]
- 1,2-Diacyl-sn-glycerol => Phosphatidate. ATP + 1,2-Diacyl-sn-glycerol <=> ADP + Phosphatidate (R02240, EC 2.7.1.107). Catalysed by diacylglycerol kinase (ATP): dgkA (PFLU_1196).
- sn-Glycero-3-phosphocholine => sn-Glycerol 3-phosphate + Choline. sn-Glycero-3-phosphocholine + H2O <=> Choline + sn-Glycerol 3-phosphate (R01030, EC 3.1.4.46). Catalysed by glycerophosphoryl diester phosphodiesterase: PFLU_1570, PFLU_4789.
- sn-Glycerol 3-phosphate <=> Glycerone phosphate. sn-Glycerol 3-phosphate + NAD+ <=> Glycerone phosphate + NADH + H+ (R00842, EC 1.1.1.94). Catalysed by glycerol-3-phosphate dehydrogenase (NAD(P)+): PFLU_1840.
- 1-Acyl-sn-glycerol 3-phosphate => Phosphatidate. Phosphatidate + CoA <=> 1-Acyl-sn-glycerol 3-phosphate + Acyl-CoA (R02241, EC 2.3.1.51). Catalysed by 1-acyl-sn-glycerol-3-phosphate acyltransferase: PFLU_0008, PFLU_4658.
- sn-Glycerol 3-phosphate <=> Glycerone phosphate. sn-Glycerol 3-phosphate + NADP+ <=> Glycerone phosphate + NADPH + H+ (R00844, EC 1.1.1.94). Catalysed by glycerol-3-phosphate dehydrogenase (NAD(P)+): PFLU_1840.
- sn-Glycerol 3-phosphate <=> Glycerone phosphate. sn-Glycerol 3-phosphate + FAD <=> Glycerone phosphate + FADH2 (R00848, EC 1.1.5.3). Catalysed by glycerol-3-phosphate dehydrogenase: glpD (PFLU_1140).
- sn-Glycerol 3-phosphate => 1-Acyl-sn-glycerol 3-phosphate. sn-Glycerol 3-phosphate + Acyl-CoA <=> 1-Acyl-sn-glycerol 3-phosphate + CoA (R00851, EC 2.3.1.15). Catalysed by glycerol-3-phosphate O-acyltransferase: PFLU_1255.
- sn-Glycerol 3-phosphate => 1-Acyl-sn-glycerol 3-phosphate. Acyl phosphate + sn-Glycerol 3-phosphate <=> 1-Acyl-sn-glycerol 3-phosphate + Orthophosphate (R12241, EC 2.3.1.275). Catalysed by acyl phosphate:glycerol-3-phosphate acyltransferase: PFLU_5588.
- Ethanolamine <=> Acetaldehyde. Ethanolamine <=> Acetaldehyde + Ammonia (R00749, EC 4.3.1.7). Catalysed by ethanolamine ammonia-lyase large subunit: eutB (PFLU_5443); ethanolamine ammonia-lyase small subunit: PFLU_5444.
- sn-Glycero-3-phosphoethanolamine => Ethanolamine + sn-Glycerol 3-phosphate. sn-Glycero-3-phosphoethanolamine + H2O <=> Ethanolamine + sn-Glycerol 3-phosphate (R01470, EC 3.1.4.46). Catalysed by glycerophosphoryl diester phosphodiesterase: PFLU_1570, PFLU_4789.
- CDP-diacylglycerol => Phosphatidylglycerophosphate. CDP-diacylglycerol + sn-Glycerol 3-phosphate <=> CMP + Phosphatidylglycerophosphate (R01801, EC 2.7.8.5). Catalysed by CDP-diacylglycerol---glycerol-3-phosphate 3-phosphatidyltransferase: pgsA (PFLU_2191).
- Phosphatidylglycerol => Cardiolipin. 2 Phosphatidylglycerol <=> Cardiolipin + Glycerol (R07390, EC 2.7.8.-). Catalysed by cardiolipin synthase A/B: PFLU_1398, PFLU_5488, PFLU_6096.
- Phosphatidylglycerol => Cardiolipin. Phosphatidylglycerol + Phosphatidylethanolamine <=> Cardiolipin + Ethanolamine (R11062, EC 2.7.8.-). Catalysed by cardiolipin synthase C: PFLU_5974.
- CDP-diacylglycerol => Phosphatidylcholine. CDP-diacylglycerol + Choline <=> CMP + Phosphatidylcholine (R05794, EC 2.7.8.24). Catalysed by phosphatidylcholine synthase: PFLU_2780.

[Compounds on the reference map, across all species]
Acyl-CoA; L-Serine; Acetaldehyde; sn-Glycerol 3-phosphate; Glycerone phosphate; Choline; Phosphatidylcholine; Ethanolamine; CDP-diacylglycerol; CDP-choline; Phosphatidylglycerol; Ethanolamine phosphate; Phosphatidylethanolamine; Phosphatidate; CDP-glycerol; CDP-ethanolamine; Choline phosphate; sn-Glycerol 1-phosphate; 1,2-Diacyl-sn-glycerol; sn-Glycero-3-phosphocholine; 1-Acyl-sn-glycerol 3-phosphate; 1-Phosphatidyl-D-myo-inositol; N-Methylethanolamine phosphate; sn-Glycero-3-phosphoethanolamine; Phosphatidyl-N-methylethanolamine; Acetylcholine; Phosphatidylserine; Acylglycerone phosphate; 1-Acylglycerophosphoinositol; L-Serine-phosphoethanolamine; Phosphatidylglycerophosphate; 2-Acyl-sn-glycerol 3-phosphate; 1-Acyl-sn-glycero-3-phosphocholine; 2-Acyl-sn-glycero-3-phosphocholine; Phosphatidyl-N-dimethylethanolamine; 1-Acyl-sn-glycero-3-phosphoethanolamine; 3-(O-Geranylgeranyl)-sn-glycerol 1-phosphate; 2,3-Bis-(O-geranylgeranyl)-sn-glycerol 1-phosphate; 2-Acyl-sn-glycero-3-phosphoethanolamine; 2-Acyl-sn-glycero-3-phosphoserine; Aminoacyl-phosphatidylglycerol; Cardiolipin; Triethanolamine; Diethanolamine; Phosphodimethylethanolamine; CDP-2,3-bis-(O-geranylgeranyl)-sn-glycerol; 1-Acyl-sn-glycero-3-phosphoserine; 1-Acyl-sn-glycero-3-phosphoglycerol; Monolysocardiolipin; Diacylglycerylhomoserine; Diacylglyceryl-N,N,N-trimethylhomoserine; 2,3-Bis-(O-geranylgeranyl)-sn-glycero-1-phospho-L-serine; 2,3-Bis-(O-phytanyl)-sn-glycerol 1-phosphate; Heptaprenylglyceryl phosphate; Heptaprenylglycerol; Diacetylheptaprenylglycerol

[Modules complete in this genome]
- Phosphatidylethanolamine (PE) biosynthesis, PA => PS => PE (M00093)

[Related pathways]
- Glycolysis / Gluconeogenesis; Glycine, serine and threonine metabolism; Glycerolipid metabolism; Inositol phosphate metabolism; Ether lipid metabolism; Pyruvate metabolism
